Organism: Gemmatirosa kalamazoonensis KBS708, genome GCF_000522985.1 (Other_Bacteria); 6 of 8 orthologous groups of one pathway present.

- Zwf, Glucose-6-phosphate dehydrogenase (COG0364; EC 1.1.1.49): J421_RS03795 (WP_025409840.1, 511 aa)
- Pgl, 6-phosphogluconolactonase (COG0363; EC 3.1.1.31): J421_RS03800 (WP_025409841.1, 249 aa), J421_RS18170 (WP_025412601.1, 651 aa), J421_RS29835 (WP_025414793.1, 261 aa)
- Rpe, Ribulose-5-phosphate 3-epimerase (COG0036; EC 5.1.3.1): J421_RS12795 (WP_025411574.1, 222 aa)
- RpiA, Ribose 5-phosphate isomerase A (COG0120; EC 5.3.1.6): J421_RS07005 (WP_025410462.1, 223 aa)
- TktA, Transketolase (COG0021; EC 2.2.1.1): J421_RS07635 (WP_025410584.1, 679 aa)
- TalB, Transaldolase (COG0176; EC 2.2.1.2): J421_RS14360 (WP_025411873.1, 375 aa), J421_RS16955 (WP_025412371.1, 223 aa), J421_RS28455 (WP_025414516.1, 228 aa)
Not found in this genome: Gnd (COG0362), RpiB (COG0698)

Pathway or system: Pentose phosphate pathway.
